C4 acid pathway in Trifolium subterraneum

Class: Photosynthesis. Proteins placed by automatic annotation (unreviewed entries).

Member: glycine transaminase (EC 2.6.1.4); alanine--glyoxylate transaminase (EC 2.6.1.44). Genes: TSUD_238330 (A0A2Z6NVB9)
  glycine + 2-oxoglutarate = glyoxylate + L-glutamate [RHEA:14089]
  glyoxylate + L-alanine = glycine + pyruvate [RHEA:24248]
Other members. Genes: TSUD_359350 (A0A2Z6N739)
